Organism: Mycobacterium shigaense. Proteins placed by automatic annotation (unreviewed entries).

Sub-pathway: protein N(6)-(lipoyl)lysine from octanoyl-[acyl-carrier-protein]
Step 1 of 2: lipoyl(octanoyl) transferase (EC 2.3.1.181). Genes: lipB (MSG_03111, A0A1Z4EJX3)
  octanoyl-[ACP] + L-lysyl-[protein] = N(6)-octanoyl-L-lysyl-[protein] + holo-[ACP] + H(+) [RHEA:17665]
Step 2 of 2: lipoyl synthase (EC 2.8.1.8). Genes: lipA_1 (MSG_03112, A0A1Z4EJZ3)
  [[Fe-S] cluster scaffold protein carrying a second [4Fe-4S](2+) cluster] + N(6)-octanoyl-L-lysyl-[protein] + 2 oxidized [2Fe-2S]-[ferredoxin] + 2 S-adenosyl-L-methionine + 4 H(+) = [[Fe-S] cluster scaffold protein] + N(6)-[(R)-dihydrolipoyl]-L-lysyl-[protein] + 4 Fe(3+) + 2 hydrogen sulfide + 2 5'-deoxyadenosine + 2 L-methionine + 2 reduced [2Fe-2S]-[ferredoxin] [RHEA:16585]

Pathway: protein lipoylation via endogenous pathway (protein modification) in Mycobacterium shigaense.
